ZNF44: predicted functional interactions
Reactome functional interaction network. Organism: Homo sapiens.

ZNF44 has a predicted functional interaction (classifier score) with GFI1B (0.89), SCRT1 (0.89), ZBTB11 (0.89), ZFP1 (0.89), ZFP14 (0.91), ZFP28 (0.89), ZFP3 (0.89), ZFP30 (0.89), ZFP41 (0.89), ZFP57 (0.89), ZFP69 (0.89), ZFP82 (0.89), ZFP92 (0.89), ZIK1 (0.89), ZIM3 (0.89), ZKSCAN7 (0.93), ZNF10 (0.89), ZNF100 (0.89), ZNF114 (0.89), ZNF12 (0.89), ZNF121 (0.89), ZNF124 (0.89), ZNF132 (0.89), ZNF135 (0.94), ZNF136 (0.90), ZNF140 (0.89), ZNF141 (0.89), ZNF142 (0.89), ZNF154 (0.89), ZNF155 (0.89), ZNF157 (0.89), ZNF160 (0.89), ZNF169 (0.89), ZNF17 (0.91), ZNF180 (0.89), ZNF181 (0.89), ZNF182 (0.90), ZNF184 (0.89), ZNF189 (0.89), ZNF19 (0.89), ZNF195 (0.97), ZNF20 (0.89), ZNF214 (0.89), ZNF221 (0.89), ZNF222 (0.89), ZNF223 (0.89), ZNF23 (0.91), ZNF230 (0.89), ZNF233 (0.89), ZNF234 (0.89), ZNF235 (0.89), ZNF248 (0.91), ZNF25 (0.89), ZNF250 (0.89), ZNF251 (0.89), ZNF253 (0.89), ZNF257 (0.89), ZNF264 (0.89), ZNF266 (0.90), ZNF273 (0.89), ZNF28 (0.89), ZNF283 (0.89), ZNF284 (0.88), ZNF285 (0.91), ZNF286A (0.89), ZNF286B (0.89), ZNF30 (0.91), ZNF302 (0.88), ZNF304 (0.89), ZNF311 (0.89), ZNF324 (0.89), ZNF324B (0.89), ZNF331 (0.94), ZNF333 (0.90), ZNF334 (0.89), ZNF337 (0.89), ZNF341 (0.89), ZNF343 (0.89), ZNF347 (0.89), ZNF354A (0.89), ZNF354B (0.89), ZNF354C (0.89), ZNF358 (0.89), ZNF37A (0.89), ZNF383 (0.88), ZNF391 (0.89), ZNF398 (0.89), ZNF404 (0.89), ZNF408 (0.89), ZNF416 (0.89), ZNF417 (0.88), ZNF418 (0.88), ZNF419 (0.88), ZNF425 (0.89), ZNF426 (0.89), ZNF430 (0.89), ZNF432 (0.88), ZNF433 (0.88), ZNF436 (0.94), ZNF439 (0.89), ZNF440 (0.89), ZNF441 (0.92), ZNF442 (0.89), ZNF443 (0.91), ZNF45 (0.89), ZNF454 (0.89), ZNF460 (0.89), ZNF461 (0.88), ZNF467 (0.89), ZNF468 (0.89), ZNF470 (0.89), ZNF471 (0.89), ZNF479 (0.89), ZNF480 (0.89), ZNF483 (0.91), ZNF486 (0.89), ZNF491 (0.88), ZNF492 (0.89), ZNF493 (0.89), ZNF501 (0.93), ZNF502 (0.89), ZNF506 (0.88), ZNF510 (0.89), ZNF514 (0.89), ZNF519 (0.89), ZNF527 (0.88), ZNF528 (0.88), ZNF529 (0.89), ZNF530 (0.89), ZNF534 (0.89), ZNF543 (0.89), ZNF547 (0.89), ZNF548 (0.88), ZNF549 (0.89), ZNF550 (0.89), ZNF551 (0.89), ZNF552 (0.89), ZNF554 (0.89), ZNF555 (0.89), ZNF556 (0.89), ZNF557 (0.89), ZNF558 (0.89), ZNF559 (0.89), ZNF560 (0.89), ZNF561 (0.89), ZNF562 (0.89), ZNF563 (0.89), ZNF565 (0.89), ZNF566 (0.89), ZNF569 (0.94).
ZNF44 has a predicted functional interaction (classifier score) with ZNF570 (0.89), ZNF571 (0.88), ZNF573 (0.89), ZNF577 (0.89), ZNF578 (0.89), ZNF582 (0.89), ZNF583 (0.89), ZNF584 (0.89), ZNF586 (0.89), ZNF587 (0.89), ZNF596 (0.89), ZNF599 (0.89), ZNF605 (0.89), ZNF610 (0.88), ZNF611 (0.89), ZNF614 (0.89), ZNF616 (0.88), ZNF619 (0.89), ZNF620 (0.89), ZNF623 (0.89), ZNF626 (0.89), ZNF628 (0.89), ZNF629 (0.94), ZNF630 (0.91), ZNF646 (0.89), ZNF648 (0.89), ZNF653 (0.90), ZNF660 (0.89), ZNF664 (0.91), ZNF665 (0.89), ZNF669 (0.89), ZNF670 (0.89), ZNF674 (0.88), ZNF676 (0.89), ZNF677 (0.89), ZNF679 (0.89), ZNF680 (0.88), ZNF682 (0.89), ZNF684 (0.89), ZNF689 (0.89), ZNF69 (0.89), ZNF692 (0.89), ZNF7 (0.89), ZNF70 (0.89), ZNF701 (0.91), ZNF705A (0.89), ZNF705G (0.89), ZNF707 (0.89), ZNF713 (0.89), ZNF714 (0.89), ZNF716 (0.89), ZNF718 (0.89), ZNF730 (0.89), ZNF732 (0.89), ZNF736 (0.89), ZNF737 (0.89), ZNF749 (0.89), ZNF75A (0.89), ZNF761 (0.89), ZNF763 (0.93), ZNF764 (0.89), ZNF765 (0.89), ZNF766 (0.88), ZNF768 (0.89), ZNF77 (0.89), ZNF772 (0.89), ZNF773 (0.89), ZNF774 (0.89), ZNF775 (0.89), ZNF776 (0.89), ZNF777 (0.89), ZNF778 (0.91), ZNF780A (0.89), ZNF785 (0.91), ZNF789 (0.89), ZNF79 (0.89), ZNF790 (0.89), ZNF791 (0.90), ZNF792 (0.89), ZNF793 (0.89), ZNF799 (0.93), ZNF8 (0.89), ZNF80 (0.89), ZNF805 (0.89), ZNF81 (0.89), ZNF813 (0.89), ZNF816 (0.89), ZNF823 (0.89), ZNF83 (0.89), ZNF837 (0.89), ZNF84 (0.89), ZNF844 (0.88), ZNF846 (0.89), ZNF860 (0.89), ZNF875 (0.90), ZNF879 (0.89), ZNF883 (0.89), ZNF891 (0.89), ZNF90 (0.88), ZNF98 (0.89), ZSCAN2 (0.89).